Isopentenyl diphosphate biosynthesis via DXP pathway in Anditalea andensis

Class: Isoprenoid biosynthesis. Proteins placed by automatic annotation (unreviewed entries).

Sub-pathway: isopentenyl diphosphate from 1-deoxy-D-xylulose 5-phosphate
Step 1 of 6: 1-deoxy-D-xylulose-5-phosphate reductoisomerase (EC 1.1.1.267). Genes: dxr (EL17_06855, A0A074L1S7)
  2-C-methyl-D-erythritol 4-phosphate + NADP(+) = 1-deoxy-D-xylulose 5-phosphate + NADPH + H(+) [RHEA:13717]
Step 2 of 6: 2-C-methyl-D-erythritol 4-phosphate cytidylyltransferase (EC 2.7.7.60). Genes: ispD (EL17_06550, A0A074KWM8)
  2-C-methyl-D-erythritol 4-phosphate + CTP + H(+) = 4-CDP-2-C-methyl-D-erythritol + diphosphate [RHEA:13429]
Step 3 of 6: 4-(cytidine 5'-diphospho)-2-C-methyl-D-erythritol kinase (EC 2.7.1.148). Genes: ispE (EL17_04550, A0A074LM38)
  4-CDP-2-C-methyl-D-erythritol + ATP = 4-CDP-2-C-methyl-D-erythritol 2-phosphate + ADP + H(+) [RHEA:18437]
Step 4 of 6: 2-C-methyl-D-erythritol 2,4-cyclodiphosphate synthase (EC 4.6.1.12). Genes: ispF (EL17_13230, A0A074KTL0)
  4-CDP-2-C-methyl-D-erythritol 2-phosphate = 2-C-methyl-D-erythritol 2,4-cyclic diphosphate + CMP [RHEA:23864]
Step 5 of 6: (E)-4-hydroxy-3-methylbut-2-enyl-diphosphate synthase (flavodoxin) (EC 1.17.7.3); (E)-4-hydroxy-3-methylbut-2-enyl-diphosphate synthase (ferredoxin) (EC 1.17.7.1). Genes: ispG (EL17_04190, A0A074KY27)
  (2E)-4-hydroxy-3-methylbut-2-enyl diphosphate + oxidized [flavodoxin] + H2O + 2 H(+) = 2-C-methyl-D-erythritol 2,4-cyclic diphosphate + reduced [flavodoxin] [RHEA:43604]
  (2E)-4-hydroxy-3-methylbut-2-enyl diphosphate + 2 oxidized [2Fe-2S]-[ferredoxin] + H2O = 2-C-methyl-D-erythritol 2,4-cyclic diphosphate + 2 reduced [2Fe-2S]-[ferredoxin] + H(+) [RHEA:26119]
Step 6 of 6: 4-hydroxy-3-methylbut-2-enyl diphosphate reductase (EC 1.17.7.4). Genes: ispH (EL17_14220, A0A074LG64)
  dimethylallyl diphosphate + 2 oxidized [2Fe-2S]-[ferredoxin] + H2O = (2E)-4-hydroxy-3-methylbut-2-enyl diphosphate + 2 reduced [2Fe-2S]-[ferredoxin] + 2 H(+) [RHEA:24825]
  isopentenyl diphosphate + 2 oxidized [2Fe-2S]-[ferredoxin] + H2O = (2E)-4-hydroxy-3-methylbut-2-enyl diphosphate + 2 reduced [2Fe-2S]-[ferredoxin] + 2 H(+) [RHEA:24488]
